Iron-sulfur cluster biosynthesis in Pandoraea nosoerga

Class: Cofactor biosynthesis. Proteins placed by automatic annotation (unreviewed entries).

Member: cysteine desulfurase (EC 2.8.1.7). Genes: iscS (PNO31109_01520, A0A5E4TRQ4)
  (sulfur carrier)-H + L-cysteine = (sulfur carrier)-SH + L-alanine [RHEA:43892]
